# RNA processing > RNA surveillance > mRNA deadenylation-dependent decay > mRNA deadenylation

Organism: Lotus japonicus
Source: MapMan bin assignment (PLAZA 5.0)

RNA processing > RNA surveillance > mRNA deadenylation-dependent decay > mRNA deadenylation > poly(A)-specific ribonuclease (PARN) (1):
Lj6g0025052

RNA processing > RNA surveillance > mRNA deadenylation-dependent decay > mRNA deadenylation > CCR4-NOT complex (18):
- Lj3g0005567
- Lj3g0023041
- Lj3g0015867
- Lj1g0000475
- Lj3g0016241
- Lj5g0002184
- Lj1g0020713
- Lj1g0018246
- Lj5g0027751
- Lj3g0016662
- Lj3g0005960
- Lj3g0018724
- Lj5g0018859
- Lj3g0019780
- Lj3g0028214
- Lj3g0000216
- Lj5g0026183
- Lj5g0009606

Identifier: 16.4.2.1
Parent bin: RNA processing > RNA surveillance > mRNA deadenylation-dependent decay
Child terms with annotated genes: RNA processing > RNA surveillance > mRNA deadenylation-dependent decay > mRNA deadenylation > poly(A)-specific ribonuclease (PARN) (1); RNA processing > RNA surveillance > mRNA deadenylation-dependent decay > mRNA deadenylation > CCR4-NOT complex (18)
